# PAK4
Organism: Homo sapiens
Modification: phosphorylation
Evidence: text mining, prediction, high-throughput screens or automatic expansion of pathway diagrams; not curated as such by hand; the effect may be indirect
Protein name: Serine/threonine-protein kinase PAK 4

Proteins and sites reported downstream:
1. BAD: Ser75 [PhosphoNetworks, REACH, Sparser; PMID 11950587, 16531274, 23642861]; Ser97 [PhosphoNetworks]; Ser99 [PhosphoNetworks]; Ser118 [PhosphoNetworks]; Ser134 [PhosphoNetworks]
2. CBL: Ser483 [PhosphoNetworks]
3. CEBPB: Thr235 [REACH; PMID 30808546]
4. CRTC1: Ser215 [Sparser; PMID 34125184]
5. CTNND1: Ser288 [REACH, Sparser; PMID 28007610]
6. CTTN: Thr362 [PhosphoNetworks]; Ser380 [PhosphoNetworks]
7. DCP1A: Ser62 [PhosphoNetworks]; Ser522 [PhosphoNetworks]
8. KHDRBS1: Ser20 [PhosphoNetworks]; Thr349 [PhosphoNetworks]
9. LARP1: Ser88 [PhosphoNetworks]; Thr545 [PhosphoNetworks]; Ser747 [PhosphoNetworks]; Thr768 [PhosphoNetworks]; Ser770 [PhosphoNetworks]; Ser979 [PhosphoNetworks]
10. LUC7L2: Ser273 [PhosphoNetworks]; Ser281 [PhosphoNetworks]; Ser283 [PhosphoNetworks]; Ser285 [PhosphoNetworks]; Ser305 [PhosphoNetworks]; Ser307 [PhosphoNetworks]; Ser309 [PhosphoNetworks]; Ser323 [PhosphoNetworks]; Ser353 [PhosphoNetworks]; Ser384 [PhosphoNetworks]
11. MYL9: Ser20 [Sparser; PMID 21907820]
12. NFATC4: Ser272 [PhosphoNetworks]; Ser289 [PhosphoNetworks]; Ser334 [PhosphoNetworks]; Ser676 [PhosphoNetworks]
13. PARD6B: Ser143 [REACH, RLIMS-P; PMID 25662318]
14. PPARG: Ser273 [Sparser; PMID 34431242]
15. RELB: Ser151 [REACH; PMID 32158912]
16. SMAD2: Ser465 [REACH, RLIMS-P, Sparser; PMID 23934187, 28007610, 28542136]
17. STMN1: Ser16 [Sparser; PMID 20805321]
18. TH: Ser40 [REACH; PMID 34238765]
19. WNK1: Thr60 [PhosphoNetworks]; Ser167 [PhosphoNetworks]; Ser185 [PhosphoNetworks]
20. ZHX1: Thr8 [PhosphoNetworks]; Ser45 [PhosphoNetworks]